DTTP biosynthesis in Niveispirillum lacus

Class: Pyrimidine metabolism. Proteins placed by automatic annotation (unreviewed entries).

Member: thymidylate synthase (EC 2.1.1.45). Genes: thyA (CHU95_15770, A0A255YSW5)
  dUMP + (6R)-5,10-methylene-5,6,7,8-tetrahydrofolate = 7,8-dihydrofolate + dTMP [RHEA:12104]
